Pathway: Homologous recombination - Geochorda subterranea
KEGG pathway gsc03440
Organism: Geochorda subterranea (Prokaryotes > Bacteria > other Bacillota > Geochorda)
Projected from a reference pathway through KEGG orthologs, so not all of it need apply to this organism.
Only part of this genome's gene assignments is listed here.
Class: Genetic Information Processing > Replication and repair

Homologous recombination (HR) is essential for the accurate repair of DNA double-strand breaks (DSBs), potentially lethal lesions. HR takes place in the late S-G2 phase of the cell cycle and involves the generation of a single-stranded region of DNA, followed by strand invasion, formation of a Holliday junction, DNA synthesis using the intact strand as a template, branch migration and resolution. It is investigated that RecA/Rad51 family proteins play a central role. The breast cancer susceptibility protein Brca2 and the RecQ helicase BLM (Bloom syndrome mutated) are tumor suppressors that maintain genome integrity, at least in part, through HR.

## Genes
* VLY81_09610: DNA repair exonuclease [K03547]
